Organism: Prosthecochloris aestuarii DSM 271. Proteins placed by automatic annotation (unreviewed entries).

Sub-pathway: S-adenosyl-L-methionine from L-methionine
Step 1 of 1: methionine adenosyltransferase (EC 2.5.1.6). Genes: metK (Paes_0808, B4S717)
  L-methionine + ATP + H2O = S-adenosyl-L-methionine + phosphate + diphosphate [RHEA:21080]

Pathway: S-adenosyl-L-methionine biosynthesis (amino-acid biosynthesis) in Prosthecochloris aestuarii DSM 271.
